Upstream protein: Bcl6
Organism: Rattus norvegicus (translated from human by orthology)
Modification: phosphorylation
Evidence: text mining, prediction, high-throughput screens or automatic expansion of pathway diagrams; not curated as such by hand; the effect may be indirect

Proteins and sites reported downstream:
- Chek1: Ser345 [REACH; PMID 18346918]